One subsystem of EMBL GEMs Microbacterium hominis NBRC 15708, a genome-scale metabolic model of Microbacterium hominis NBRC 15708: 4 reactions and 2 genes.
The model file names no subsystems; reactions are grouped by the subsystem or pathway that their identifiers have in BiGG, VMH, KEGG or MetaCyc, so a group may be only a fragment of its pathway.

reaction | equation | compartment | EC | gene rule | PMID
Fatty acid synthase  n C140 | Dodecanoate (n-C12:0) + 3 H+ + Malonyl-CoA + 2 Nicotinamide adenine dinucleotide phosphate - reduced => CO2 + Coenzyme A + H2O + 2 Nicotinamide adenine dinucleotide phosphate + Tetradecanoate (n-C14:0) | cytosol | 2.3.1.85 | WP_060958926.1 | -
PLCD | H2O + Phosphatidyl 1D myo inositol => 1,2-Diacyl-sn-glycerol (dihexadecanoyl, n-C16:0) + H+ + 1D-myo-Inositol 1-phosphate | cytosol | - | WP_060960389.1 | -
PLIPA1E160 | H2O + Phosphatidylethanolamine (dihexadecanoyl, n-C16:0) => 2-Acyl-sn-glycero-3-phosphoethanolamine (n-C16:0) + H+ + Hexadecanoate (n-C16:0) | cytosol | 3.1.1.32 | - | -
PLIPA1E180 | H2O + Phosphatidylethanolamine (dioctadecanoyl, n-C18:0) => 2-Acyl-sn-glycero-3-phosphoethanolamine (n-C18:0) + H+ + Octadecanoate (n-C18:0) | cytosol | 3.1.1.32 | - | -

Subsystem: Fatty Acid Metabolism